# RNA processing > mRNA silencing > miRNA pathway > pri-miRNA-DCL1 association factor (DAWDLE)

Organism: Trifolium pratense
Source: MapMan bin assignment (PLAZA 5.0)

Genes assigned to this bin (1):
- TPR.G13552

Identifier: 16.9.2.2
Parent bin: RNA processing > mRNA silencing > miRNA pathway
